Alanine and Aspartate Metabolism in Gilvimarinus chinensis DSM 19667
Subsystem of EMBL GEMs Gilvimarinus chinensis DSM 19667, a genome-scale metabolic model of Gilvimarinus chinensis DSM 19667. It holds 5 reactions and 5 genes.
The model file names no subsystems; reactions are grouped by the subsystem or pathway that their identifiers have in BiGG, VMH, KEGG or MetaCyc, so a group may be only a fragment of its pathway.

1. Alanine racemase (ALAR), EC 5.1.1.1
   L-Alanine ⇌ D-Alanine  (cytosol)
   Genes: WP_083915406.1

2. L-alanine transaminase (ALATA_L), EC 2.6.1.2
   2-Oxoglutarate + L-Alanine ⇌ L-Glutamate + Pyruvate  (cytosol)
   Genes: WP_020210332.1

3. Aspartate transaminase (ASPTA), EC 2.6.1.1
   2-Oxoglutarate + L-Aspartate ⇌ L-Glutamate + Oxaloacetate  (cytosol)
   Genes: WP_020208103.1

4. Aspartate semialdehyde dehydrogenase  irreversible (ASADi), EC 1.2.1.11
   4-Phospho-L-aspartate + H+ + NADPH → L-Aspartate 4-semialdehyde + NADP+ + Phosphate  (cytosol)
   Genes: WP_020210440.1

5. L-aspartate oxidase (ASPO1), EC 1.4.3.2
   L-Aspartate + H2O + O2 → Hydrogen peroxide + Ammonium + Oxaloacetate  (cytosol)
   Genes: WP_020210291.1